Pathway: Oxidative phosphorylation - Solanum tuberosum (potato)
KEGG pathway sot00190
Organism: Solanum tuberosum (potato) (Eukaryotes > Plants > Eudicots > Nightshade family)
Projected from a reference pathway through KEGG orthologs, so not all of it need apply to this organism.
Class: Metabolism > Energy metabolism

Reactions:
  Succinate + Quinone => Fumarate + Hydroquinone. Quinone + Succinate <=> Hydroquinone + Fumarate (R02164, EC 1.3.5.1). Catalysed by succinate dehydrogenase (ubiquinone) flavoprotein subunit: 102604123; succinate dehydrogenase (ubiquinone) iron-sulfur subunit: 102597240, 102597568, 102589264.
  Ubiquinone + NADH + H+ => Ubiquinol + NAD+. Ubiquinone + NADH + H+ + 4 H+ <=> Ubiquinol + NAD+ + 4 H+ (R11945, EC 7.1.1.2). Catalysed by NADH-ubiquinone oxidoreductase chain 2: 102603210; NADH-ubiquinone oxidoreductase chain 6: 102588211; NADH dehydrogenase (ubiquinone) Fe-S protein 1: CI-76kD (102594243); NADH dehydrogenase (ubiquinone) Fe-S protein 3: 102578729; NADH dehydrogenase (ubiquinone) Fe-S protein 7: CI-20kD (102579157); NADH dehydrogenase (ubiquinone) Fe-S protein 8: CI-28.5kD (102589342), TYKY2 (102585803); NADH dehydrogenase (ubiquinone) flavoprotein 1: 102578812; NADH dehydrogenase (ubiquinone) flavoprotein 2: 102606431; NAD(P)H-quinone oxidoreductase subunit 1: ndhA (4099910); NAD(P)H-quinone oxidoreductase subunit 2: ndhB (4099922), ndhB (4099891); NAD(P)H-quinone oxidoreductase subunit 3: ndhC (4099979); NAD(P)H-quinone oxidoreductase subunit 4: ndhD (4099905); NAD(P)H-quinone oxidoreductase subunit 4L: ndhE (4099907); NAD(P)H-quinone oxidoreductase subunit 5: ndhF (4099901); NAD(P)H-quinone oxidoreductase subunit 6: ndhG (4099908); NAD(P)H-quinone oxidoreductase subunit H: ndhH (4099911); NAD(P)H-quinone oxidoreductase subunit I: ndhI (4099909); NAD(P)H-quinone oxidoreductase subunit J: ndhJ (4099977); NAD(P)H-quinone oxidoreductase subunit K: ndhK (4099978).
  Ubiquinone + Succinate <=> Ubiquinol + Fumarate (R13223, EC 1.3.5.1). Catalysed by succinate dehydrogenase (ubiquinone) flavoprotein subunit: 102604123; succinate dehydrogenase (ubiquinone) iron-sulfur subunit: 102597240, 102597568, 102589264.

Other genes on the map:
  102590838: NADH dehydrogenase [ubiquinone] iron-sulfur protein 4, mitochondrial [K03937]
  102580631: NADH dehydrogenase [ubiquinone] iron-sulfur protein 5-B-like [K03938]
  102580391: NADH dehydrogenase [ubiquinone] iron-sulfur protein 6, mitochondrial [K03939]
  102590063: NADH dehydrogenase [ubiquinone] 1 alpha subcomplex subunit 1 [K03945]
  102582160: NADH dehydrogenase [ubiquinone] 1 alpha subcomplex subunit 2-like [K03946]
  102589455: NADH dehydrogenase [ubiquinone] 1 alpha subcomplex subunit 2-like [K03946]
  102579808: probable NADH dehydrogenase [ubiquinone] 1 alpha subcomplex subunit 5, mitochondrial [K03949]
  102599771: probable NADH dehydrogenase [ubiquinone] 1 alpha subcomplex subunit 5, mitochondrial [K03949]
  102587609: NADH dehydrogenase [ubiquinone] 1 alpha subcomplex subunit 6-like [K03950]
  102604331: NADH dehydrogenase [ubiquinone] 1 alpha subcomplex subunit 8-B-like [K03952]
  102587313: NADH dehydrogenase [ubiquinone] 1 alpha subcomplex subunit 9, mitochondrial [K03953]
  102580953: acyl carrier protein 2, mitochondrial-like [K03955]
  102587604: acyl carrier protein 2, mitochondrial-like [K03955]
  102598187: acyl carrier protein 3, mitochondrial [K03955]
  102585513: acyl carrier protein 1, mitochondrial [K03955]
  102580333: acyl carrier protein 2, mitochondrial-like [K03955]
  102605402: probable NADH dehydrogenase [ubiquinone] 1 alpha subcomplex subunit 12 [K11352]
  102590363: NADH dehydrogenase [ubiquinone] 1 alpha subcomplex subunit 13-B [K11353]
  102592146: NADH dehydrogenase [ubiquinone] 1 beta subcomplex subunit 7 [K03963]
  102600377: NADH dehydrogenase [ubiquinone] 1 beta subcomplex subunit 10-A-like [K03966]
  102582554: external alternative NAD(P)H-ubiquinone oxidoreductase B1, mitochondrial-like [K03885; EC 1.6.5.9]
  102582385: internal alternative NAD(P)H-ubiquinone oxidoreductase A1, mitochondrial-like [K03885; EC 1.6.5.9]
  NDA1 (102598594): internal alternative NAD(P)H-ubiquinone oxidoreductase A1, mitochondrial-like [K03885; EC 1.6.5.9]
  ndb1 (102591773): external alternative NAD(P)H-ubiquinone oxidoreductase B1, mitochondrial-like [K03885; EC 1.6.5.9]
  102595528: external alternative NAD(P)H-ubiquinone oxidoreductase B2, mitochondrial [K03885; EC 1.6.5.9]
  102582903: external alternative NAD(P)H-ubiquinone oxidoreductase B3, mitochondrial-like [K03885; EC 1.6.5.9]
  FeS1 (102591978): cytochrome b-c1 complex subunit Rieske, mitochondrial-like [K00411; EC 7.1.1.8]
  cycl (102589911): cytochrome c1-1, heme protein, mitochondrial-like [K00413]
  102605393: cytochrome c1-2, heme protein, mitochondrial-like [K00413]
  102598087: cytochrome c1-2, heme protein, mitochondrial-like [K00413]
  102599860: cytochrome b-c1 complex subunit 6-like [K00416]
  cr7 (102600408): cytochrome b-c1 complex subunit 6 [K00416]
  cr14 (102598697): cytochrome b-c1 complex subunit 7-like [K00417]
  102599224: cytochrome b-c1 complex subunit 9 [K00419]
  102605323: protoheme IX farnesyltransferase, mitochondrial [K02257; EC 2.5.1.141]
  107063149: cytochrome c oxidase subunit 2-like [K02261]
  102590555: cytochrome c oxidase subunit 5b-1, mitochondrial-like [K02265]
  102606298: putative cytochrome c oxidase subunit 5b-like [K02265]
  102602264: cytochrome c oxidase subunit 6a, mitochondrial-like [K02266]
  102583008: cytochrome c oxidase subunit 6a, mitochondrial [K02266]
  102600746: cytochrome c oxidase subunit 6a, mitochondrial-like [K02266]
  102594500: cytochrome c oxidase subunit 6b-1-like [K02267]
  102589509: cytochrome c oxidase subunit 6b-2 [K02267]
  102580548: putative cytochrome c oxidase subunit 6b-like [K02267]
  102584243: cytochrome c oxidase subunit 6b-1-like [K02267]
  102601153: cytochrome c oxidase assembly protein COX11, mitochondrial [K02258]
  102605026: cytochrome c oxidase assembly protein COX15 [K02259; EC 1.17.99.9]
  102597281: cytochrome c oxidase copper chaperone 2 [K02260]
  102582196: cytochrome c [K08738]
  102585064: cytochrome c [K08738]
  atpA (4099854): ATP synthase CF1 alpha subunit [K02111; EC 7.1.2.2, 7.2.2.1]
  atpB (4099984): ATP synthase CF1 beta subunit [K02112; EC 7.1.2.2, 7.2.2.1]
  102577864: ATP synthase subunit beta, chloroplastic [K02112; EC 7.1.2.2, 7.2.2.1]
  102596547: ATP synthase gamma chain, chloroplastic [K02115]
  102603946: ATP synthase gamma chain, chloroplastic-like [K02115]
  102591175: ATP synthase delta chain, chloroplastic [K02113]
  102598933: ATP synthase subunit delta, chloroplastic [K02113]
  atpE (4099983): ATP synthase epsilon chain [K02114]
  atpI (4099857): ATPase IV subunit [K02108]
  atpF (4099855): ATPase subunit I [K02109]
  102584644: ATP synthase subunit b', chloroplastic-like [K02109]
  102584964: ATP synthase subunit b', chloroplastic-like [K02109]
  atpH (4099856): ATPase III subunit [K02110]
  102603549: ATP synthase subunit beta, mitochondrial [K02133; EC 7.1.2.2]
  102584460: ATP synthase subunit beta, mitochondrial [K02133; EC 7.1.2.2]
  102599894: ATP synthase subunit beta, mitochondrial-like [K02133; EC 7.1.2.2]
  102577433: ATP synthase subunit gamma, mitochondrial [K02136]
  102594486: ATP synthase subunit delta', mitochondrial-like [K02134]
  102587320: ATP synthase subunit delta', mitochondrial-like [K02134]
  102585919: ATP synthase subunit delta', mitochondrial [K02134]
  102590160: ATP synthase subunit epsilon, mitochondrial [K02135]
  102578499: ATP synthase subunit epsilon, mitochondrial-like [K02135]
  102592995: ATP synthase subunit O, mitochondrial [K02137]
  102602016: ATP synthase subunit d, mitochondrial [K02138]
  102603904: ATP synthase subunit d, mitochondrial-like [K02138]
  102606336: uncharacterized LOC102606336 [K02140]
  102583757: uncharacterized LOC102583757 [K02140]
  102598959: uncharacterized LOC102598959 [K02140]
  102582778: V-type proton ATPase catalytic subunit A-like [K02145; EC 7.1.2.2]
  102591413: V-type proton ATPase catalytic subunit A [K02145; EC 7.1.2.2]
  102593980: V-type proton ATPase subunit B2 [K02147]
  102589496: V-type proton ATPase subunit B2-like [K02147]
  102595740: V-type proton ATPase subunit C [K02148]
  102592386: V-type proton ATPase subunit D [K02149]
  102589135: V-type proton ATPase subunit E-like [K02150]
  102587442: V-type proton ATPase subunit E-like [K02150]
  102600657: V-type proton ATPase subunit E-like [K02150]
  102603935: V-type proton ATPase subunit F [K02151]
  102588223: V-type proton ATPase subunit G 2 [K02152]
  102590645: V-type proton ATPase subunit G 1-like [K02152]
  102589825: V-type proton ATPase subunit G 1-like [K02152]
  102598844: V-type proton ATPase subunit H-like [K02144]
  102601902: V-type proton ATPase subunit H-like [K02144]
  102606458: V-type proton ATPase subunit a2-like [K02154]
  102585214: V-type proton ATPase subunit a3 [K02154]
  102604946: V-type proton ATPase subunit a1-like [K02154]
  102602933: V-type proton ATPase subunit a1 [K02154]
  102592105: V-type proton ATPase 16 kDa proteolipid subunit [K02155]
  102592440: V-type proton ATPase 16 kDa proteolipid subunit [K02155]
  102585887: V-type proton ATPase subunit c2 [K02155]
  102580561: V-type proton ATPase subunit c2 [K02155]
  102577882: vacuolar proton ATPase proteolipid subunit-like protein [K02155]
  102588605: V-type proton ATPase subunit c''1-like [K03661]
  102599377: V-type proton ATPase subunit c''1 [K03661]
  102603885: V-type proton ATPase subunit c''1-like [K03661]
  102595807: V-type proton ATPase subunit d2 [K02146]
  102599924: V-type proton ATPase subunit e1-like [K02153]
  102598805: V-type proton ATPase subunit e1-like [K02153]
  102586455: V-type proton ATPase subunit e1 [K02153]
  102601115: ATPase 8, plasma membrane-type-like [K01535; EC 7.1.2.1]
  102603570: plasma membrane ATPase 4 [K01535; EC 7.1.2.1]
  102586497: ATPase 8, plasma membrane-type-like [K01535; EC 7.1.2.1]
  102578873: plasma membrane ATPase 1 [K01535; EC 7.1.2.1]
  102601455: ATPase 8, plasma membrane-type-like [K01535; EC 7.1.2.1]
  PHA1 (102592032): plasma membrane ATPase 1-like [K01535; EC 7.1.2.1]
  PHA2 (102582044): plasma membrane ATPase 4-like [K01535; EC 7.1.2.1]
  102600298: plasma membrane ATPase 1-like [K01535; EC 7.1.2.1]
  PPA1 (102584131): soluble inorganic pyrophosphatase-like [K01507; EC 3.6.1.1]
  102581709: soluble inorganic pyrophosphatase-like [K01507; EC 3.6.1.1]
  ppa2 (102587659): soluble inorganic pyrophosphatase 4 [K01507; EC 3.6.1.1]
  102603631: soluble inorganic pyrophosphatase-like [K01507; EC 3.6.1.1]
  102588545: soluble inorganic pyrophosphatase 6, chloroplastic-like [K01507; EC 3.6.1.1]
  102585875: soluble inorganic pyrophosphatase 1 [K01507; EC 3.6.1.1]
  102600433: soluble inorganic pyrophosphatase 6, chloroplastic-like [K01507; EC 3.6.1.1]

Modules complete in this genome:
  NAD(P)H:quinone oxidoreductase, chloroplasts and cyanobacteria (M00145)
  F-type ATPase, prokaryotes and chloroplasts (M00157)
